# Glycosaminoglycan biosynthesis - heparan sulfate / heparin - Anolis sagrei ordinatus (Brown anole)
KEGG pathway asao00534
Organism: Anolis sagrei ordinatus (Brown anole) (Eukaryotes > Animals > Reptiles > Squamata)
Genes are placed on KEGG's reference pathway by orthology. The organism may not use every step.
Class: Metabolism > Glycan biosynthesis and metabolism

## Glycosaminoglycan biosynthesis, linkage tetrasaccharide (module M00057, complete in this genome)
1. [Protein]-L-serine => (Xyl)1 (Ser)1. UDP-D-xylose + [Protein]-L-serine <=> UDP + G00154 (R05925, EC 2.4.2.26). Catalysed by protein xylosyltransferase: XYLT2 (132768653), XYLT1 (132781833).
2. (Xyl)1 (Ser)1 => (Gal)1 (Xyl)1 (Ser)1. UDP-D-galactose + G00154 <=> UDP + G00155 (R05926, EC 2.4.1.133). Catalysed by xylosylprotein 4-beta-galactosyltransferase: B4GALT7 (132769064).
3. (Gal)1 (Xyl)1 (Ser)1 => (Gal)2 (Xyl)1 (Ser)1. UDP-D-galactose + G00155 <=> UDP + G00156 (R05927, EC 2.4.1.134). Catalysed by galactosylxylosylprotein 3-beta-galactosyltransferase: B3GALT6 (132764837).
4. (Gal)2 (Xyl)1 (Ser)1 => (Gal)2 (GlcA)1 (Xyl)1 (Ser)1. UDP-D-glucuronate + G00156 <=> UDP + G00157 (R05928, EC 2.4.1.135). Catalysed by galactosylgalactosylxylosylprotein 3-beta-glucuronosyltransferase 3: B3GAT3 (132764311).

## Glycosaminoglycan biosynthesis, heparan sulfate backbone (module M00059, complete in this genome)
1. (Gal)2 (GlcA)1 (Xyl)1 (Ser)1 => (Gal)2 (GlcA)1 (GlcNAc)1 (Xyl)1 (Ser)1. UDP-N-acetyl-D-glucosamine + G00157 <=> UDP + G00162 (R05930, EC 2.4.1.223). Catalysed by alpha-1,4-N-acetylglucosaminyltransferase EXTL2: EXTL2 (132774182); alpha-1,4-N-acetylglucosaminyltransferase EXTL3: EXTL3 (132761634).
2. (Gal)2 (GlcA)1 (GlcNAc)1 (Xyl)1 (Ser)1 => (Gal)2 (GlcA)2 (GlcNAc)1 (Xyl)1 (Ser)1. UDP-D-glucuronate + G00162 <=> UDP + G00163 (R05935, EC 2.4.1.225). Catalysed by glucuronyl/N-acetylglucosaminyl transferase EXT1: EXT1 (132775071), EXTL1 (132780719); glucuronyl/N-acetylglucosaminyl transferase EXT2: EXT2 (132768475).
3. (Gal)2 (GlcA)2 (GlcNAc)1 (Xyl)1 (Ser)1 => (Gal)2 (GlcA)2 (GlcNAc)2 (Xyl)1 (Ser)1. UDP-N-acetyl-D-glucosamine + G00163 <=> UDP + G00164 (R05936, EC 2.4.1.224). Catalysed by alpha-1,4-N-acetylglucosaminyltransferase EXTL3: EXTL3.

## Further reactions
  G00164 + UDP-D-glucuronate <=> G00165 + UDP (R10138, EC 2.4.1.225). Catalysed by glucuronyl/N-acetylglucosaminyl transferase EXT1: EXT1, EXTL1; glucuronyl/N-acetylglucosaminyl transferase EXT2: EXT2.
  G00165 + UDP-N-acetyl-D-glucosamine <=> G13062 + UDP (R10139, EC 2.4.1.224). Catalysed by glucuronyl/N-acetylglucosaminyl transferase EXT1: EXT1, EXTL1; glucuronyl/N-acetylglucosaminyl transferase EXT2: EXT2.

## Other genes on the map
  132771077: heparan sulfate glucosamine 3-O-sulfotransferase 1-like [K01024; EC 2.8.2.23]
  HS3ST1 (132776374): heparan sulfate glucosamine 3-O-sulfotransferase 1 [K01024; EC 2.8.2.23]
  132782595: heparan sulfate glucosamine 3-O-sulfotransferase 1-like [K01024; EC 2.8.2.23]
  GLCE (132762428): D-glucuronyl C5-epimerase [K01793; EC 5.1.3.17]
  HS2ST1 (132774109): heparan sulfate 2-O-sulfotransferase HS2ST1 [K02513; EC 2.8.2.-]
  HS6ST1 (132770816): heparan sulfate 6-O-sulfotransferase HS6ST1 [K02514; EC 2.8.2.-]
  NDST1 (132768958): bifunctional heparan sulfate N-deacetylase/N-sulfotransferase 1 [K02576; EC 3.5.1.-, 2.8.2.8]
  NDST2 (132771309): bifunctional heparan sulfate N-deacetylase/N-sulfotransferase 2 [K02577; EC 3.5.1.-, 2.8.2.8]
  132776898: bifunctional heparan sulfate N-deacetylase/N-sulfotransferase 3 [K02578; EC 3.5.1.-, 2.8.2.8]
  132776899: bifunctional heparan sulfate N-deacetylase/N-sulfotransferase 4 isoform X1 [K02579; EC 3.5.1.-, 2.8.2.8]
  132781543: heparan sulfate glucosamine 3-O-sulfotransferase 2-like [K07808; EC 2.8.2.29]
  132768531: heparan sulfate glucosamine 3-O-sulfotransferase 3B1-like [K07809; EC 2.8.2.30]
  132768533: heparan sulfate glucosamine 3-O-sulfotransferase 3B1-like [K07809; EC 2.8.2.30]
  HS6ST2 (132762863): heparan sulfate 6-O-sulfotransferase HS6ST2 [K08102; EC 2.8.2.-]
  HS6ST3 (132771444): heparan sulfate 6-O-sulfotransferase HS6ST3 [K08103; EC 2.8.2.-]
  HS3ST5 (132760885): heparan sulfate glucosamine 3-O-sulfotransferase 5 [K08104; EC 2.8.2.23]

## Modules complete in this genome
  Glycosaminoglycan biosynthesis, linkage tetrasaccharide (M00057)
  Glycosaminoglycan biosynthesis, heparan sulfate backbone (M00059)
